Organism: Leuconostoc fallax. Proteins placed by automatic annotation (unreviewed entries).

Sub-pathway: (R)-pantoate from 3-methyl-2-oxobutanoate
Step 2 of 2: 2-dehydropantoate 2-reductase (EC 1.1.1.169). Genes: C5L23_000451 (A0A4R5N8B7), C5L23_000986 (A0A4R5NAP8)
  (R)-pantoate + NADP(+) = 2-dehydropantoate + NADPH + H(+) [RHEA:16233]

Pathway: (R)-pantothenate biosynthesis (cofactor biosynthesis) in Leuconostoc fallax.
